EMBL GEMs Algibacter pectinivorans DSM 25730: Folate Metabolism
Organism: Algibacter pectinivorans DSM 25730
13 reactions and 9 genes.
The model file names no subsystems; reactions are grouped by the subsystem or pathway that their identifiers have in BiGG, VMH, KEGG or MetaCyc, so a group may be only a fragment of its pathway.

reaction | equation | compartment | EC | gene rule | PMID
Glycolaldehyde dehydrogenase | Glycolaldehyde + H2O + NAD+ => Glycolate + 2 H+ + NADH | cytosol | 1.2.1.21 | WP_092852591.1 or WP_092853317.1 | -
2-amino-4-hydroxy-6-hydroxymethyldihydropteridine diphosphokinase | ATP + 2 Amino 4 hydroxy 6 hydroxymethyl 7 8 dihydropteridine => AMP + H+ + 2 Amino 4 hydroxy 6 hydroxymethyl 7 8 dihydropteridine diphosphate | cytosol | - | - | -
Dihydropteroate synthase | 4-Aminobenzoate + 2 Amino 4 hydroxy 6 hydroxymethyl 7 8 dihydropteridine diphosphate => Dihydropteroate + Diphosphate | cytosol | 2.5.1.15 | WP_092852841.1 | -
Methylenetetrahydrofolate dehydrogenase (NADP) | 5,10-Methylenetetrahydrofolate + NADP+ <=> 5,10-Methenyltetrahydrofolate + NADPH | cytosol | 1.5.1.5 | WP_092847689.1 | -
Methenyltetrahydrofolate cyclohydrolase | H2O + 5,10-Methenyltetrahydrofolate <=> 10-Formyltetrahydrofolate + H+ | cytosol | 3.5.4.9 | WP_092847689.1 | -
Formyltetrahydrofolate deformylase | 10-Formyltetrahydrofolate + H2O => Formate + H+ + 5,6,7,8-Tetrahydrofolate | cytosol | 3.5.1.10 | WP_092851790.1 | -
Formate-tetrahydrofolate ligase | ATP + Formate + 5,6,7,8-Tetrahydrofolate => 10-Formyltetrahydrofolate + ADP + Phosphate | cytosol | 6.3.4.3 | WP_092847689.1 | -
Tetrahydrofolate aminomethyltransferase | H2O + 5,10-Methenyltetrahydrofolate => 5-Formyltetrahydrofolate + H+ | cytosol | 2.1.2.10 | WP_092850346.1 | -
Aminomethyltransferase | 5-Formyltetrahydrofolate + H+ => H2O + 5,10-Methenyltetrahydrofolate | cytosol | 2.1.2.10 | WP_092848955.1 | -
5 formethyltetrahydrofolate cyclo ligase | 5-Formyltetrahydrofolate + ATP => ADP + 5,10-Methenyltetrahydrofolate + Phosphate | cytosol | 6.3.3.2 | WP_092848955.1 | -
5 10 methylenetetrahydrofolatereductase  NADPH | 2 H+ + 5,10-Methylenetetrahydrofolate + NADPH => 5-Methyltetrahydrofolate + NADP+ | cytosol | 1.5.1.20 | WP_092851070.1 | -
Dihydrofolate reductase | 7,8-Dihydrofolate + NADP+ <=> NADPH + Folate | cytosol | - | WP_092850976.1 | -
Folate reductase | NADPH + Folate => 7,8-Dihydrofolate + NADP+ | cytosol | 1.5.1.3 | WP_092850976.1 | -